MapMan bin: Cellular respiration > oxidative phosphorylation > NADH dehydrogenase complex > non-core modules > alpha subcomplex > component NDUFA3/B9
Species: Solanum lycopersicum
Database: MapMan bin assignment (MapMan store resource 539)
Identifier: 2.4.1.4.1.3
Parent bin: Cellular respiration > oxidative phosphorylation > NADH dehydrogenase complex > non-core modules > alpha subcomplex

Genes assigned to this bin (1):
- LOC101255923 (uncharacterized LOC101255923)
